Pertussis - Orrella dioscoreae
KEGG pathway odi05133
Organism: Orrella dioscoreae (Prokaryotes > Bacteria > Betaproteobacteria > Orrella)
Genes are placed on KEGG's reference pathway by orthology. The organism may not use every step.
Class: Human Diseases > Infectious disease: bacterial

Pertussis, also known as whooping cough, is an acute respiratory infectious disease caused by a bacteria called Bordetella Pertussis. The characteristic symptoms are paroxysmal cough, inspiratory wheezing and post-tussive vomiting. Following the inhalation of respiratory secretions from an infected individual, bacteria enter the upper respiratory tract and adhere to epithelial cells. Several adhesion factors have been implicated: the filamentous hemagglutinin (FHA), fimbriae, and pertactin (Prn). Pertussis toxin (Ptx) and adenylate cyclase toxin (ACT) have been identified so far as major protein toxins of B. pertussis. PTX is a hexameric AB5-type exotoxin. Catalytic A subunit catalyzes the ADP-ribosylation of the Gi subunits of the heterotrimeric G protein, then inhibits multiple downstream pathways. ACT is able to penetrate the cytoplasmic membrane of host cells and becomes activated through the cleavage and the binding of calmodulin (CaM). Activated ACT converts ATP to cyclic AMP and subverts cellular signaling pathways.

[Interactions and regulation (reference wiring, genes placed by orthology)]
  ODI_R4088 [fhaC] activates ODI_R4086 [fhaB].
  ODI_R4086 [fhaB] is linked to Glycolipid (relation type not given).

[Genes]
  ODI_R4088: hemolysin activation/secretion protein [K07326]
  ODI_R3384: Sigma-fimbriae usher protein [K07347]
  ODI_R0570: Type I secretion outer membrane protein, TolC precursor [K12340]
  ODI_R2313: lipid IVA palmitoyltransferase [K12973; EC 2.3.1.251]
  ODI_R4086: Putative large exoprotein involved in heme utilization or adhesion of ShlA/HecA/FhaA family [K15125]
